Ribosome 50S subunit in Kyrpidia tusciae DSM 2912

Genome GCF_000092905.1 (Bacilli); 33 of 33 orthologous groups present.

- RplA, Ribosomal protein L1 (COG0081): BTUS_RS00740 (WP_013074212.1, 234 aa)
- RplB, Ribosomal protein L2 (COG0090): BTUS_RS00815 (WP_013074227.1, 276 aa)
- RplC, Ribosomal protein L3 (COG0087): BTUS_RS00800 (WP_013074224.1, 210 aa)
- RplD, Ribosomal protein L4 (COG0088): BTUS_RS00805 (WP_013074225.1, 207 aa)
- RplE, Ribosomal protein L5 (COG0094): BTUS_RS00860 (WP_013074236.1, 181 aa)
- RplF, Ribosomal protein L6P/L9E (COG0097): BTUS_RS00875 (WP_013074239.1, 179 aa)
- RplI, Ribosomal protein L9 (COG0359): BTUS_RS16440 (WP_013077187.1, 147 aa)
- RplJ, Ribosomal protein L10 (COG0244): BTUS_RS00745 (WP_013074213.1, 185 aa)
- RplK, Ribosomal protein L11 (COG0080): BTUS_RS00735 (WP_013074211.1, 141 aa)
- RplL, Ribosomal protein L7/L12 (COG0222): BTUS_RS00750 (WP_013074214.1, 123 aa)
- RplM, Ribosomal protein L13 (COG0102): BTUS_RS00960 (WP_013074256.1, 150 aa)
- RplN, Ribosomal protein L14 (COG0093): BTUS_RS00850 (WP_013074234.1, 122 aa)
- RplO, Ribosomal protein L15 (COG0200): BTUS_RS00895 (WP_013074243.1, 147 aa)
- RplP, Ribosomal protein L16/L10AE (COG0197): BTUS_RS00835 (WP_013074231.1, 144 aa)
- RplQ, Ribosomal protein L17 (COG0203): BTUS_RS00950 (WP_013074254.1, 121 aa)
- RplR, Ribosomal protein L18 (COG0256): BTUS_RS00880 (WP_013074240.1, 122 aa)
- RplS, Ribosomal protein L19 (COG0335): BTUS_RS07245 (WP_013075457.1, 114 aa)
- RplT, Ribosomal protein L20 (COG0292): BTUS_RS11590 (WP_013076258.1, 119 aa)
- RplU, Ribosomal protein L21 (COG0261): BTUS_RS03435 (WP_013074733.1, 103 aa)
- RplV, Ribosomal protein L22 (COG0091): BTUS_RS00825 (WP_013074229.1, 113 aa)
- RplW, Ribosomal protein L23 (COG0089): BTUS_RS00810 (WP_013074226.1, 96 aa)
- RplX, Ribosomal protein L24 (COG0198): BTUS_RS00855 (WP_041304594.1, 104 aa)
- RplY, Ribosomal protein L25 (general stress protein Ctc) (COG1825): BTUS_RS00380 (WP_013074143.1, 212 aa)
- RpmA, Ribosomal protein L27 (COG0211): BTUS_RS03445 (WP_013074735.1, 98 aa)
- RpmB, Ribosomal protein L28 (COG0227): BTUS_RS07125 (WP_013075431.1, 63 aa)
- RpmC, Ribosomal protein L29 (COG0255): BTUS_RS00840 (WP_013074232.1, 65 aa)
- RpmD, Ribosomal protein L30/L7E (COG1841): BTUS_RS00890 (WP_100666560.1, 62 aa)
- RpmE, Ribosomal protein L31 (COG0254): BTUS_RS16205 (WP_041306519.1, 65 aa)
- RpmF, Ribosomal protein L32 (COG0333): BTUS_RS17465 (WP_013075441.1, 58 aa)
- RpmG, Ribosomal protein L33 (COG0267): BTUS_RS17260 (WP_013074208.1, 49 aa)
- RpmH, Ribosomal protein L34 (COG0230): BTUS_RS16550 (WP_013077209.1, 44 aa)
- RpmI, Ribosomal protein L35 (COG0291): BTUS_RS11595 (WP_013076259.1, 66 aa)
- RpmJ, Ribosomal protein L36 (COG0257): BTUS_RS00925 (WP_013074249.1, 37 aa)
